Clusters of the STRING functional association network
Organism: Daphnia magna
Each line gives the genes, then the name.

APZ42_020291, APZ42_021848, APZ42_027256, APZ42_030445, APZ42_012622, APZ42_013662, APZ42_025828, APZ42_030439, APZ42_016108, APZ42_014163, APZ42_029601, APZ42_012004, APZ42_020555, APZ42_011725, APZ42_026528, APZ42_031916, APZ42_015797, APZ42_015344, APZ42_014680, APZ42_014681, APZ42_034050, APZ42_033291, APZ42_032186, APZ42_032179, APZ42_031075, APZ42_031076, APZ42_026389 -> Mixed, incl. Sphingomyelin metabolic process, and Sphingosine N-acyltransferase activity
APZ42_020291, APZ42_021848, APZ42_030445, APZ42_012622, APZ42_025828, APZ42_030439, APZ42_016108, APZ42_014163, APZ42_029601, APZ42_012004, APZ42_020555, APZ42_011725, APZ42_026528, APZ42_031916, APZ42_015797, APZ42_015344, APZ42_014680, APZ42_034050, APZ42_033291, APZ42_032186, APZ42_032179, APZ42_026389 -> Ceramide biosynthetic process, and N-acylsphingosine amidohydrolase activity
APZ42_030445, APZ42_012622, APZ42_030439, APZ42_016108, APZ42_014163, APZ42_012004, APZ42_020555, APZ42_011725, APZ42_026528, APZ42_031916, APZ42_034050, APZ42_033291, APZ42_032186, APZ42_032179, APZ42_026389 -> Sphingolipid de novo biosynthesis, and N-acylsphingosine amidohydrolase activity
APZ42_012622, APZ42_016108, APZ42_020555, APZ42_011725, APZ42_026528, APZ42_031916, APZ42_034050, APZ42_032186, APZ42_032179, APZ42_026389 -> N-acylsphingosine amidohydrolase activity, and Ceramide biosynthetic process
APZ42_012622, APZ42_016108, APZ42_020555, APZ42_031916, APZ42_032186 -> Mixed, incl. PAP2 superfamily C-terminal, and Neutral/alkaline nonlysosomal ceramidase
APZ42_021848, APZ42_025828, APZ42_029601, APZ42_015797, APZ42_015344 -> Sphingomyelin metabolic process
APZ42_013611, APZ42_021439, APZ42_015500, APZ42_023966, APZ42_032506, APZ42_030573, APZ42_030360, APZ42_025539, APZ42_024314, APZ42_024313, APZ42_024333, APZ42_019843 -> Major facilitator, sugar transporter-like
APZ42_019965, APZ42_029557, APZ42_029556, APZ42_022888, APZ42_017724 -> Collagen IV, non-collagenous, and Collagen trimer
APZ42_013611, APZ42_015500, APZ42_032506, APZ42_025539, APZ42_024313 -> Glucose transporter GLUT, and Major facilitator, sugar transporter-like
APZ42_014738, APZ42_013663, APZ42_028039, APZ42_023979, APZ42_019947 -> Galanin receptor family, and Saposin/surfactant protein-B A-type DOMAIN
APZ42_021744, EOG090X03B7, APZ42_024006, APZ42_012253, APZ42_019419, APZ42_011971, APZ42_011973, APZ42_031220, APZ42_021662, APZ42_021660, APZ42_021728, APZ42_021746, APZ42_015738, APZ42_024579, APZ42_012806, APZ42_005869, APZ42_033967, APZ42_033098, APZ42_032839, APZ42_030991, APZ42_026562, APZ42_025769, APZ42_024669, APZ42_024676, APZ42_024694, APZ42_022423, APZ42_021657, APZ42_021628, APZ42_021637, APZ42_021756, APZ42_020562, APZ42_016619 -> Mixed, incl. Reeler domain, and Possible catecholamine-binding domain present in a variety of eukaryotic proteins.
APZ42_021744, EOG090X03B7, APZ42_024006, APZ42_019419, APZ42_011971, APZ42_031220, APZ42_021662, APZ42_021660, APZ42_021728, APZ42_021746, APZ42_015738, APZ42_024579, APZ42_012806, APZ42_005869, APZ42_033967, APZ42_033098, APZ42_030991, APZ42_025769, APZ42_024669, APZ42_024676, APZ42_022423, APZ42_021657, APZ42_021628, APZ42_021637, APZ42_021756, APZ42_020562 -> Mixed, incl. Reeler domain, and Aconitase/Iron-responsive element-binding protein 2
APZ42_021744, EOG090X03B7, APZ42_024006, APZ42_021662, APZ42_021660, APZ42_021728, APZ42_021746, APZ42_015738, APZ42_024579, APZ42_005869, APZ42_033967, APZ42_033098, APZ42_030991, APZ42_025769, APZ42_024669, APZ42_022423, APZ42_021628, APZ42_021637, APZ42_021756, APZ42_020562 -> Mixed, incl. Reeler domain, and Aconitase/Iron-responsive element-binding protein 2
APZ42_021744, EOG090X03B7, APZ42_024006, APZ42_021662, APZ42_021728, APZ42_015738, APZ42_024579, APZ42_005869, APZ42_030991, APZ42_022423, APZ42_021637, APZ42_021756, APZ42_020562 -> Mixed, incl. Reeler domain, and Aconitase/Iron-responsive element-binding protein 2
APZ42_021744, EOG090X03B7, APZ42_024579, APZ42_005869, APZ42_030991, APZ42_020562 -> Mixed, incl. Aconitase/Iron-responsive element-binding protein 2, and LMBR1-like membrane protein
APZ42_021660, APZ42_021746, APZ42_033967, APZ42_025769, APZ42_024669 -> Alcohol dehydrogenase transcription factor Myb/SANT-like, and Reeler domain
APZ42_019740, APZ42_030524, APZ42_012154, APZ42_019262, APZ42_013652, APZ42_020742, APZ42_018754, APZ42_024057, APZ42_028774, APZ42_015273, APZ42_018095, APZ42_012030, APZ42_024951, APZ42_018108, APZ42_018789, APZ42_032614, APZ42_027375, APZ42_024429, APZ42_023759, APZ42_023796, APZ42_016164, APZ42_015268, APZ42_013180, APZ42_012658, APZ42_012235, APZ42_011974, APZ42_000332, APZ42_033087, APZ42_031078, APZ42_028330, APZ42_027186, APZ42_023863, APZ42_024108, APZ42_024147, APZ42_022971, APZ42_021271, APZ42_020512, APZ42_020602, APZ42_019744, APZ42_019030, APZ42_018783, APZ42_018119, APZ42_018088, APZ42_017785, APZ42_017132, APZ42_017571, APZ42_016991 -> Mixed, incl. piRNA metabolic process, and Gene silencing by RNA
APZ42_030524, APZ42_012154, APZ42_013652, APZ42_020742, APZ42_018754, APZ42_024057, APZ42_028774, APZ42_015273, APZ42_018095, APZ42_012030, APZ42_024951, APZ42_018108, APZ42_018789, APZ42_032614, APZ42_024429, APZ42_023796, APZ42_015268, APZ42_013180, APZ42_012235, APZ42_000332, APZ42_033087, APZ42_028330, APZ42_027186, APZ42_023863, APZ42_024108, APZ42_024147, APZ42_019030, APZ42_018783, APZ42_018119, APZ42_017785, APZ42_017132, APZ42_017571, APZ42_016991 -> Mixed, incl. piRNA metabolic process, and TRM13/UPF0224 family, U11-48K-like CHHC zinc finger domain
APZ42_020742, APZ42_024057, APZ42_028774, APZ42_018095, APZ42_012030, APZ42_018108, APZ42_018789, APZ42_032614, APZ42_024429, APZ42_023796, APZ42_013180, APZ42_012235, APZ42_000332, APZ42_027186, APZ42_023863, APZ42_024108, APZ42_024147, APZ42_018783, APZ42_018119, APZ42_017785, APZ42_017132, APZ42_017571, APZ42_016991 -> piRNA metabolic process, and piRNA binding
APZ42_024057, APZ42_028774, APZ42_018095, APZ42_012030, APZ42_018108, APZ42_032614, APZ42_024429, APZ42_013180, APZ42_012235, APZ42_000332, APZ42_027186, APZ42_023863, APZ42_024108, APZ42_024147, APZ42_018783, APZ42_018119, APZ42_017785, APZ42_017132 -> piRNA metabolic process, and piRNA binding
APZ42_024057, APZ42_018095, APZ42_012030, APZ42_032614, APZ42_013180, APZ42_012235, APZ42_000332, APZ42_027186, APZ42_023863, APZ42_024108, APZ42_024147, APZ42_018783, APZ42_018119 -> piRNA binding, and piRNA metabolic process
APZ42_013605, APZ42_034132, APZ42_023679, APZ42_021340, APZ42_018962, APZ42_018090 -> Collagen degradation
APZ42_032614, APZ42_013180, APZ42_012235, APZ42_023863, APZ42_024147, APZ42_018783 -> piRNA metabolic process, and S1-like
APZ42_028774, APZ42_018108, APZ42_024429, APZ42_017785, APZ42_017132 -> Negative regulation of transposition, and DNA2/NAM7-like helicase
APZ42_030524, APZ42_013652, APZ42_018754, APZ42_015273, APZ42_028330 -> ERI-1-like, DEDDh 3-5 exonuclease domain, and LEM domain
APZ42_019740, APZ42_019262, APZ42_027375, APZ42_023759, APZ42_016164, APZ42_012658, APZ42_011974, APZ42_031078, APZ42_022971, APZ42_021271, APZ42_020512, APZ42_020602, APZ42_019744, APZ42_018088 -> Mixed, incl. Collateral sprouting, and B30.2/SPRY domain superfamily
APZ42_019740, APZ42_027375, APZ42_011974, APZ42_022971, APZ42_020512, APZ42_019744, APZ42_018088 -> Collateral sprouting, and B30.2/SPRY domain superfamily
APZ42_023759, APZ42_016164, APZ42_012658, APZ42_021271, APZ42_020602 -> Mixed, incl. STI1/HOP, DP domain, and SNARE complex assembly
APZ42_017495, APZ42_030617, APZ42_025064, APZ42_023758, APZ42_014605, APZ42_018002, APZ42_001903, APZ42_024544, APZ42_016013, APZ42_011344, EOG090X09A7, APZ42_027310, APZ42_023830, APZ42_022161, APZ42_021901, APZ42_020416 -> TP53 regulates transcription of additional cell cycle genes whose exact role in the p53 pathway remain uncertain, and OAS antiviral response
APZ42_030617, APZ42_025064, APZ42_023758, APZ42_018002, APZ42_001903, APZ42_024544, APZ42_016013, EOG090X09A7, APZ42_022161, APZ42_021901, APZ42_020416 -> TP53 regulates transcription of additional cell cycle genes whose exact role in the p53 pathway remain uncertain
APZ42_030617, APZ42_025064, APZ42_023758, APZ42_024544, EOG090X09A7 -> CCR4-NOT core complex
APZ42_020419, APZ42_025436, APZ42_018890, APZ42_019329, APZ42_015517, APZ42_018843, APZ42_030250, APZ42_018889, APZ42_022235, APZ42_018847, APZ42_011586, APZ42_032649, APZ42_032872, APZ42_029718, APZ42_027468, APZ42_027513, APZ42_026935, APZ42_023276, APZ42_022239, APZ42_018896, APZ42_018571 -> Epithelial sodium channel, and Destabilase
APZ42_020419, APZ42_025436, APZ42_018890, APZ42_019329, APZ42_015517, APZ42_018843, APZ42_030250, APZ42_018889, APZ42_018847, APZ42_011586, APZ42_032649, APZ42_032872, APZ42_029718, APZ42_023276, APZ42_018896, APZ42_018571 -> Amiloride-sensitive sodium channel, and Leukotriene receptors
APZ42_020419, APZ42_025436, APZ42_018890, APZ42_018843, APZ42_030250, APZ42_018889, APZ42_018847, APZ42_011586, APZ42_032872, APZ42_029718, APZ42_023276 -> Mixed, incl. Ligand-gated sodium channel activity, and Negative regulation of sodium ion transmembrane transport
APZ42_020419, APZ42_025436, APZ42_018847, APZ42_011586, APZ42_023276 -> Ligand-gated sodium channel activity, and Negative regulation of sodium ion transmembrane transport
APZ42_018842, EOG090X0EJY, APZ42_026249, APZ42_014491, APZ42_019019, APZ42_027313, APZ42_030842, APZ42_033256, APZ42_014495, APZ42_022105, APZ42_026236, APZ42_018359, APZ42_012615, APZ42_011760, EOG090X02BW, APZ42_020242, APZ42_021092, APZ42_017917, APZ42_024117, APZ42_026048, APZ42_024809, APZ42_022107, APZ42_027332, APZ42_011043, APZ42_034507, APZ42_011802, APZ42_016307, APZ42_020733, APZ42_019695, APZ42_015191, APZ42_014597, APZ42_014341, APZ42_014343, APZ42_013367, APZ42_012466, APZ42_004669, APZ42_002184, APZ42_002146, APZ42_029544, APZ42_029560, APZ42_028307, APZ42_028326, APZ42_027135, APZ42_027139, APZ42_027206, APZ42_026147, APZ42_025128, APZ42_024503, APZ42_024267, APZ42_023578, APZ42_023437, APZ42_023227, APZ42_022417, APZ42_021690, APZ42_021212, APZ42_020790, APZ42_020810, APZ42_018320, APZ42_018141, APZ42_017145 -> Mixed, incl. Small GTPase, and Rho GTPase activation protein
APZ42_018842, EOG090X0EJY, APZ42_026249, APZ42_014491, APZ42_019019, APZ42_027313, APZ42_030842, APZ42_033256, APZ42_014495, APZ42_022105, APZ42_026236, APZ42_018359, APZ42_012615, EOG090X02BW, APZ42_020242, APZ42_021092, APZ42_017917, APZ42_024117, APZ42_026048, APZ42_024809, APZ42_022107, APZ42_027332, APZ42_011043, APZ42_034507, APZ42_011802, APZ42_016307, APZ42_020733, APZ42_019695, APZ42_015191, APZ42_014341, APZ42_014343, APZ42_012466, APZ42_004669, APZ42_002146, APZ42_029560, APZ42_028307, APZ42_028326, APZ42_027135, APZ42_027139, APZ42_027206, APZ42_026147, APZ42_025128, APZ42_024503, APZ42_023578, APZ42_023227, APZ42_022417, APZ42_021690, APZ42_021212, APZ42_018141, APZ42_017145 -> Mixed, incl. Small GTPase, and NRAGE signals death through JNK
EOG090X0EJY, APZ42_026249, APZ42_014491, APZ42_019019, APZ42_027313, APZ42_033256, APZ42_014495, APZ42_022105, APZ42_026236, APZ42_018359, APZ42_012615, EOG090X02BW, APZ42_020242, APZ42_021092, APZ42_017917, APZ42_024117, APZ42_026048, APZ42_024809, APZ42_022107, APZ42_027332, APZ42_034507, APZ42_011802, APZ42_016307, APZ42_020733, APZ42_015191, APZ42_014341, APZ42_014343, APZ42_012466, APZ42_004669, APZ42_002146, APZ42_029560, APZ42_028326, APZ42_027135, APZ42_027139, APZ42_027206, APZ42_026147, APZ42_025128, APZ42_024503, APZ42_023578, APZ42_022417, APZ42_021690, APZ42_021212, APZ42_018141, APZ42_017145 -> Mixed, incl. Small GTPase Rho, and NRAGE signals death through JNK
EOG090X0EJY, APZ42_026249, APZ42_014491, APZ42_019019, APZ42_027313, APZ42_033256, APZ42_014495, APZ42_022105, APZ42_026236, APZ42_018359, APZ42_012615, APZ42_020242, APZ42_021092, APZ42_017917, APZ42_024117, APZ42_026048, APZ42_024809, APZ42_022107, APZ42_027332, APZ42_011802, APZ42_016307, APZ42_015191, APZ42_014341, APZ42_014343, APZ42_012466, APZ42_004669, APZ42_002146, APZ42_029560, APZ42_028326, APZ42_027135, APZ42_027139, APZ42_026147, APZ42_025128, APZ42_024503, APZ42_022417, APZ42_021690, APZ42_021212, APZ42_018141, APZ42_017145 -> Mixed, incl. Small GTPase Rho, and NRAGE signals death through JNK
EOG090X0EJY, APZ42_019019, APZ42_027313, APZ42_033256, APZ42_014495, APZ42_022105, APZ42_026236, APZ42_018359, APZ42_012615, APZ42_020242, APZ42_021092, APZ42_017917, APZ42_024117, APZ42_026048, APZ42_024809, APZ42_022107, APZ42_027332, APZ42_011802, APZ42_016307, APZ42_015191, APZ42_004669, APZ42_002146, APZ42_028326, APZ42_025128, APZ42_024503, APZ42_018141, APZ42_017145 -> Mixed, incl. Small GTPase Rho, and Ephrin signaling
